Organism: Oryza brachyantha

Inferred computationally, by protein orthology, from the curated rice pathway; names of forms and residue numbers follow that pathway's proteins.

Steps:

Reaction 1: sulfate+ATP->diphosphate+adenosine 5'-phosphosulfate
Inputs: ATP + SO4(2-)
Outputs: APS + diphosphate
Compartment: plastid stroma
Catalysed by: LOC102713996, sulfate adenylyltransferase (ATP) activity (EC 2.7.7.4)
Where:
  SO4(2-) = sulfate
  APS = 5'-adenylyl sulfate(2-)

Participating genes (1): LOC102713996

Name of the pathway: Sulfate activation for sulfonation
Plant Reactome R-OBR-1119529; GO: 3'-phosphoadenosine 5'-phosphosulfate biosynthetic process (GO:0050428)

Parent pathway: Inorganic nutrients metabolism